# Tryptophan metabolism - Aureimonas altamirensis
KEGG pathway aalm00380
Organism: Aureimonas altamirensis (Prokaryotes > Bacteria > Alphaproteobacteria > Aureimonas)
Projected from a reference pathway through KEGG orthologs, so not all of it need apply to this organism.
Only part of this genome's gene assignments is listed here.
Class: Metabolism > Amino acid metabolism

Reactions
3-Hydroxyanthranilate => Cinnavalininate. 2 3-Hydroxyanthranilate + 4 Oxygen <=> Cinnavalininate + 2 Superoxide + 2 Hydrogen peroxide + 2 H+ (R02670, EC 1.11.1.6). Catalysed by catalase: katA (LUX29_01180).
2-Oxoadipate => Glutaryl-CoA. 2-Oxoadipate + CoA + NAD+ <=> Glutaryl-CoA + CO2 + NADH + H+ (R01933, EC 1.2.1.-). Catalysed by dihydrolipoyl dehydrogenase: lpdA (LUX29_02860), lpdA (LUX29_14865); 2-oxoglutarate dehydrogenase E2 component (dihydrolipoamide succinyltransferase): odhB (LUX29_02845).
Glutaryl-CoA => Crotonoyl-CoA. Glutaryl-CoA + Electron-transferring flavoprotein <=> Crotonoyl-CoA + Reduced electron-transferring flavoprotein + CO2 (R02488, EC 1.3.8.6). Catalysed by glutaryl-CoA dehydrogenase: LUX29_19140.
Crotonoyl-CoA => (S)-3-Hydroxybutanoyl-CoA. (S)-3-Hydroxybutanoyl-CoA <=> Crotonoyl-CoA + H2O (R03026, EC 4.2.1.17). Catalysed by 3-hydroxyacyl-CoA dehydrogenase / enoyl-CoA hydratase / 3-hydroxybutyryl-CoA epimerase: LUX29_09240, LUX29_18775.
(S)-3-Hydroxybutanoyl-CoA => Acetoacetyl-CoA. (S)-3-Hydroxybutanoyl-CoA + NAD+ <=> Acetoacetyl-CoA + NADH + H+ (R01975, EC 1.1.1.35). Catalysed by 3-hydroxyacyl-CoA dehydrogenase / enoyl-CoA hydratase / 3-hydroxybutyryl-CoA epimerase: LUX29_09240, LUX29_18775.
Acetoacetyl-CoA => Acetyl-CoA. 2 Acetyl-CoA <=> CoA + Acetoacetyl-CoA (R00238, EC 2.3.1.9). Catalysed by acetyl-CoA C-acetyltransferase: LUX29_02620, LUX29_09235, LUX29_18770, LUX29_20765.
